Fatty acid biosynthesis in Actinomadura rudentiformis

Class: Lipid metabolism. Proteins placed by automatic annotation (unreviewed entries).

Member: beta-ketoacyl-[acyl-carrier-protein] synthase III (EC 2.3.1.180). Genes: fabH (F8566_23920, A0A6H9YXJ7)
  malonyl-[ACP] + acetyl-CoA + H(+) = 3-oxobutanoyl-[ACP] + CO2 + CoA [RHEA:12080]
Member: 3-oxoacyl-[acyl-carrier-protein] reductase (EC 1.1.1.100). Genes: fabG (F8566_47575, A0A6H9YH14)
  a (3R)-hydroxyacyl-[ACP] + NADP(+) = a 3-oxoacyl-[ACP] + NADPH + H(+) [RHEA:17397]
Member: beta-ketoacyl-[acyl-carrier-protein] synthase I (EC 2.3.1.41); beta-ketoacyl-[acyl-carrier-protein] synthase II (EC 2.3.1.179). Genes: F8566_23910 (A0A6H9YYW8)
  a fatty acyl-[ACP] + malonyl-[ACP] + H(+) = a 3-oxoacyl-[ACP] + holo-[ACP] + CO2 [RHEA:22836]
  (9Z)-hexadecenoyl-[ACP] + malonyl-[ACP] + H(+) = 3-oxo-(11Z)-octadecenoyl-[ACP] + holo-[ACP] + CO2 [RHEA:55040]
Other members. Genes: F8566_31740 (A0A6H9YJP5), acpP (F8566_23915, A0A6H9YLB0)
